Organism: Tarenaya hassleriana
Source: PlantRegMap
Method: promoter scan with the factor's binding motif, no further support

Genes with the motif in their promoter (186):
LOC104803401, LOC104827229, LOC104821998, LOC104816979, LOC104798953, LOC104801610, LOC104822191, LOC104799695, LOC104798568, LOC104818771, LOC104805983, LOC104807555, LOC104806266, LOC104800301, LOC104825670, LOC104810498, LOC104807523, LOC104818338, LOC104805460, LOC104808914, LOC104799333, LOC104825212, LOC104825416, LOC104825255, LOC104801936,
TRNAA-UGC, LOC104800192, LOC104822874, LOC104798584, LOC104825286, LOC104818494, LOC104825964, LOC104806438, LOC104820681, LOC104815778, LOC104821892, LOC104798761, LOC104800938, LOC104825637, LOC104827406, LOC104813173, LOC104801619, LOC104820115, LOC104818760, LOC104823097, LOC104799709, LOC104801427, LOC104815133, LOC104810844, LOC104819662,
LOC104821870, LOC104816025, LOC104810244, LOC104814458, LOC104826998, LOC104808473, LOC104810966, LOC104812315, LOC104799142, LOC104820676, LOC104823604, LOC104821004, LOC104813100, LOC104800645, LOC104823063, LOC104823247, LOC104813741, LOC104820114, LOC104825953, LOC104812001, LOC104798854, LOC104809193, LOC104816394, LOC104804323, LOC104809684,
LOC104816395, LOC104799462, LOC104817514, TRNAQ-CUG, LOC104804085, LOC104811946, LOC104825290, LOC104810159, LOC104805551, LOC104816141, LOC104807442, LOC104825636, LOC104827393, LOC104815230, LOC104806028, LOC104817810, TRNAA-AGC, LOC104824062, LOC104798427, LOC104802817, LOC104802789, LOC104806999, LOC104805384, LOC104821062, LOC104827464,
LOC104822998, LOC104808283, LOC104817586, LOC104826616, LOC104812146, LOC104806284, LOC104817351, LOC104800757, LOC104809573, LOC104823865, LOC104807165, LOC104811418, LOC104820750, LOC104803285, LOC104815231, LOC104799222, LOC104803069, LOC104799903, LOC104823605, LOC104826597, LOC104818020, LOC104821849, LOC104803329, LOC104801923, LOC104799794,
LOC104824002, LOC104812762, LOC104818315, LOC104802043, LOC104811201, TRNAY-GUA, LOC104820495, LOC104822506, LOC104809631, LOC104805258, LOC104818897, LOC104815803, LOC104806291, LOC104808400, LOC104821006, LOC104822022, LOC104799859, LOC104814596, LOC104802584, LOC104820076, LOC104819499, LOC104816244, LOC104807470, LOC104809131, LOC104799374,
LOC104806620, LOC104808452, LOC104826997, LOC104815446, LOC104808001, LOC104826462, LOC104814446, LOC104825454, LOC104803999, LOC104806155, LOC104820854, LOC104817082, LOC104802611, LOC104803105, LOC104813541, LOC104814958, LOC104820857, LOC104813089, LOC104801361, LOC104826349, LOC104814872, LOC104816153, LOC104805215, LOC104823928, LOC104809049,
LOC104808536, LOC104825359, LOC104825159, LOC104816246, LOC104807536, LOC104803084, LOC104825466, TRNAP-UGG, LOC104817081, LOC104822009, LOC104811098

Regulon: LOC104803805 targets
Product: GATA transcription factor 9
